L-lysine biosynthesis via DAP pathway in Natronomonas moolapensis 8.8.11

Class: Amino-acid biosynthesis. Proteins placed by automatic annotation (unreviewed entries).

Sub-pathway: (S)-tetrahydrodipicolinate from L-aspartate
Step 1 of 4: aspartate kinase (EC 2.7.2.4). Genes: lysC (Nmlp_1034, M1XK46)
  L-aspartate + ATP = 4-phospho-L-aspartate + ADP [RHEA:23776]
Step 3 of 4: 4-hydroxy-tetrahydrodipicolinate synthase (EC 4.3.3.7). Genes: dapA (Nmlp_2977, M1XS38)
  L-aspartate 4-semialdehyde + pyruvate = (2S,4S)-4-hydroxy-2,3,4,5-tetrahydrodipicolinate + H2O + H(+) [RHEA:34171]
Step 4 of 4: 4-hydroxy-tetrahydrodipicolinate reductase (EC 1.17.1.8). Genes: dapB (Nmlp_2976, M1XL56)
  (S)-2,3,4,5-tetrahydrodipicolinate + NADP(+) + H2O = (2S,4S)-4-hydroxy-2,3,4,5-tetrahydrodipicolinate + NADPH + H(+) [RHEA:35331]
  (S)-2,3,4,5-tetrahydrodipicolinate + NAD(+) + H2O = (2S,4S)-4-hydroxy-2,3,4,5-tetrahydrodipicolinate + NADH + H(+) [RHEA:35323]

Sub-pathway: L-lysine from DL-2,6-diaminopimelate
Step 1 of 1: diaminopimelate decarboxylase (EC 4.1.1.20). Genes: lysA (Nmlp_2993, M1Y3N4)
  meso-2,6-diaminopimelate + H(+) = L-lysine + CO2 [RHEA:15101]
